Glutathione conjugation

Organism: Gallus gallus
Source: Reactome R-GGA-156590; GO: glutathione derivative biosynthetic process (GO:1901687)

Inferred computationally, by protein orthology, from the curated human pathway; names of forms and residue numbers follow that pathway's proteins.

Parent pathway: Phase II - Conjugation of compounds
Contains the pathways:
- Glutathione synthesis and recycling

Steps (the source gives no order; links and order are inferred where one step's product is used by another):

Reaction 1: ESD dimer hydrolyses S-FGSH to GSH
Inputs: S-FGSH + H2O
Outputs: formate + GSH
Compartment: endoplasmic reticulum lumen
Enzyme or catalyst: ESD dimer, S-formylglutathione hydrolase activity (EC 3.1.2.12)
Where:
  S-FGSH = S-formylglutathione
  GSH = glutathione
  ESD dimer = complex of 2 ESD
PMID: 3770744, 4768551
Next: step 2

Reaction 2: MGST trimers conjugate GSH with luminal substrates
Inputs: GSH + electrophilic substrate
Outputs: electrophilic substrate:SG
Compartment: endoplasmic reticulum lumen
Enzyme or catalyst: MGST trimers [endoplasmic reticulum membrane], glutathione transferase activity (EC 2.5.1.18)
Where:
  electrophilic substrate = any of AFXBO, EtO, NABQI
  AFXBO = aflatoxin B1 exo-8,9-epoxide
  EtO = oxirane
  NABQI = N-acetyl-1,4-benzoquinone imine
  electrophilic substrate:SG = any of Aflatoxin exo-8,9-oxide glutathione conjugate, S-(2-hydroxyethyl)glutathione, ACAP-GSH
  Aflatoxin exo-8,9-oxide glutathione conjugate = 8,9-dihydro-8-(S-glutathionyl)-9-hydroxyaflatoxin B1
  ACAP-GSH = acetaminophen glutathione conjugate
  MGST trimers = any of MGST1 trimer, MGST2 trimer, MGST3 trimer
  MGST1 trimer = complex of 3 MGST1(1-155)
  MGST2 trimer = complex of 3 MGST2
  MGST3 trimer = complex of 3 MGST3
PMID: 11904223, 3372534, 9278457, 8703034, 8812420
Follows, from another pathway: Acetaminophen oxidised to N-acetylbenzoquinoneimine (NAPQI) (in CYP2E1 reactions); GSS:Mg2+ dimer synthesizes GSH (in Glutathione synthesis and recycling); CYP1A2,3A4,3A5,2A13 oxidise AFB1 to AFXBO (in Aflatoxin activation and detoxification)

Reaction 3: Glutathione conjugation of cytosolic substrates
Inputs: Electrophilic substrate + GSH
Outputs: electrophilic substrate:SG
Compartment: cytosol
Enzyme or catalyst: GST dimers, glutathione transferase activity (EC 2.5.1.18)
Where:
  Electrophilic substrate = any of BPDE, NABQI, CDNB
  BPDE = benzo[a]pyrene diol epoxide I
  CDNB = 1-chloro-2,4-dinitrobenzene
  GST dimers = any of GSTA1 dimer, GSTA2 dimer, GST A4 dimer, GSTM3 dimer, GSTO1 dimer, GSTO2 dimer, GSTT1 dimer, GSTT2B dimer, GSTZ1 dimer, HPGDS dimer, GSTA1:GSTA2
  GSTA1 dimer = complex of 2 GSTA1 (GSTA3)
  GSTA2 dimer = complex of 2 Homologues of GSTA2
  Homologues of GSTA2 = any of LOC395611(2-222), GSTA4(2-222), GSTA1 (GSTA3), GSTA2
  GST A4 dimer = complex of 2 Homologues of GSTA4
  Homologues of GSTA4 = any of LOC395611(1-222), GSTA4(1-222), GSTA4 (GSTA3), GSTA4 (GSTA2)
  GSTM3 dimer = complex of 2 LOC107050492
  GSTO1 dimer = complex of 2 GSTO2(1-241)
  GSTO2 dimer = complex of 2 GSTO2(1-243)
  GSTT1 dimer = complex of 2 GSTT1L(2-240)
  GSTT2B dimer = complex of 2 Homologues of GSTT2B
  Homologues of GSTT2B = any of GSTT1L(2-244), GSTT2B (GSTT1)
  GSTZ1 dimer = complex of 2 GSTZ1
  HPGDS dimer = complex of 2 HPGDS
  GSTA1:GSTA2 = complex of Homologues of GSTA2, GSTA1 (GSTA3)
PMID: 16081649, 8182750, 16298388, 21106529, 10783391, 9839448, 10587441, 8203914, 12627223, 20083122, 22522127, 8331657, 21668448, 9551553, 8431482, 10329152, 16548513, 12042665, 11327815, 12211029, 20085333
Follows, from another pathway: GSS:Mg2+ dimer synthesizes GSH (in Glutathione synthesis and recycling)

Reaction 4: GSTK1 dimer transfers GS from GSH to CDNB
Inputs: CDNB + GSH
Outputs: DNPSG + HCl
Compartment: mitochondrial matrix
Enzyme or catalyst: GSTK1 dimer, glutathione transferase activity (EC 2.5.1.18)
Where:
  DNPSG = S-(2,4-dinitrophenyl)glutathione(1-)
  HCl = hydrogen chloride
  GSTK1 dimer = complex of 2 GSTK1(1-226)
PMID: 14742434

Reaction 5: AKR1A1 oxidises BaPtDHD to BaP-7,8-dione
Inputs: BaPtDHD + NADP+
Outputs: NADPH + BaP-7,8-dione
Compartment: cytosol
Enzyme or catalyst: AKR1A1, alcohol dehydrogenase (NADP+) activity (EC 1.1.1.2)
Where:
  BaPtDHD = benzo[a]pyrene-cis-7,8-dihydrodiol
  BaP-7,8-dione = benzo[a]pyrene-7,8-dione
PMID: 23162467

Participating genes (sub-pathways included) (26): AKR1A1, CHAC1, CHAC2, CNDP2, ESD, GCLC, GCLM, GGCT, GGT2, GGT5, GGT7, GSS, GSTA2, GSTA3, GSTA4, GSTK1, GSTO2, GSTT1, GSTT1L, GSTZ1, HPGDS, LOC107050492, LOC395611, MGST1, MGST2, MGST3